Organism: Pinus taeda

Inferred computationally, by protein orthology, from the curated rice pathway; names of forms and residue numbers follow that pathway's proteins.

Steps (the source gives no order):

Step 1. Expression of DWARF3
Outputs: PITA_000050521-RA
Compartment: nucleoplasm
Leads on, in another pathway, to: DWARF3 (D3) [nucleoplasm]->D53/D3 complex [nucleoplasm]

Step 2. Expression of OsTB1
Outputs: Homologues of OsTB1
Compartment: nucleoplasm
Activators (+): Homologues of IPA1 (SPL14)
Where:
  Homologues of OsTB1 = any of PITA_000046951-RA, PITA_000075771-RA
  Homologues of IPA1 (SPL14) = any of PITA_000056085-RA, PITA_000011909-RA, PITA_000009195-RA, PITA_000011908-RA
Follows, from another pathway: Strigolactone signaling

Genes (7): PITA_000009195-RA, PITA_000011908-RA, PITA_000011909-RA, PITA_000046951-RA, PITA_000050521-RA, PITA_000056085-RA, PITA_000075771-RA

Name of the pathway: Strigolactone-mediated axillary bud dormancy and suppression of tillering
Plant Reactome R-PTA-9924511; GO: gravitropism (GO:0009630)

Parent pathway: Shoot gravitropism: development, growth, and architecture of shoot in response to gravity